Chlorophyll biosynthesis (light-independent) in Moorena producens 3L

Class: Porphyrin-containing compound metabolism. Proteins placed by automatic annotation (unreviewed entries).

Member: ferredoxin:protochlorophyllide reductase (ATP-dependent) (EC 1.3.7.7). Genes: chlN (LYNGBM3L_48510, F4XXR5), chlL (LYNGBM3L_48520, F4XXR6), chlB (LYNGBM3L_48530, F4XXR7)
  chlorophyllide a + oxidized 2[4Fe-4S]-[ferredoxin] + 2 ADP + 2 phosphate = protochlorophyllide a + reduced 2[4Fe-4S]-[ferredoxin] + 2 ATP + 2 H2O [RHEA:28202]
Member: magnesium-protoporphyrin IX monomethyl ester (oxidative) cyclase (EC 1.14.13.81). Genes: acsF (LYNGBM3L_66770, F4Y1P9)
  Mg-protoporphyrin IX 13-monomethyl ester + 3 NADPH + 3 O2 + 2 H(+) = 3,8-divinyl protochlorophyllide a + 3 NADP(+) + 5 H2O [RHEA:33235]
